# Galactose metabolism - Petrimonas mucosa
KEGG pathway pmuc00052
Organism: Petrimonas mucosa (Prokaryotes > Bacteria > Bacteroidota > Petrimonas)
Projected from a reference pathway through KEGG orthologs, so not all of it need apply to this organism.
Class: Metabolism > Carbohydrate metabolism

Galactose degradation, Leloir pathway, galactose => alpha-D-glucose-1P (module M00632, partly present)
1. D-Galactose <=> alpha-D-Galactose (R10619, EC 5.1.3.3). Catalysed by aldose 1-epimerase: mro (ING2E5A_1589), GALM (ING2E5A_1738).
2. alpha-D-Galactose => alpha-D-Galactose 1-phosphate. ATP + alpha-D-Galactose <=> ADP + alpha-D-Galactose 1-phosphate (R01092, EC 2.7.1.6). Catalysed by galactokinase: galK (ING2E5A_1736).
3. alpha-D-Galactose 1-phosphate + UDP-glucose <=> UDP-alpha-D-galactose + D-Glucose 1-phosphate. Reaction R00955. No gene is listed for this step.
4. UDP-alpha-D-galactose <=> UDP-glucose. UDP-glucose <=> UDP-alpha-D-galactose (R00291, EC 5.1.3.2). Catalysed by UDP-glucose 4-epimerase: GALE (ING2E5A_1479).

Further reactions
* D-Tagatose 6-phosphate <=> D-Tagatose 1,6-bisphosphate. D-Tagatose 6-phosphate + ATP <=> D-Tagatose 1,6-bisphosphate + ADP (R03236, EC 2.7.1.11). Catalysed by 6-phosphofructokinase 1: pfkA2 (ING2E5A_1047); ATP-dependent phosphofructokinase / diphosphate-dependent phosphofructokinase: pfkA3 (ING2E5A_0691).
* D-Tagatose 6-phosphate <=> D-Tagatose 1,6-bisphosphate. CTP + D-Tagatose 6-phosphate <=> CDP + D-Tagatose 1,6-bisphosphate (R03237, EC 2.7.1.11). Catalysed by 6-phosphofructokinase 1: pfkA2.
* D-Tagatose 6-phosphate <=> D-Tagatose 1,6-bisphosphate. UTP + D-Tagatose 6-phosphate <=> UDP + D-Tagatose 1,6-bisphosphate (R03238, EC 2.7.1.11). Catalysed by 6-phosphofructokinase 1: pfkA2.
* D-Tagatose 6-phosphate <=> D-Tagatose 1,6-bisphosphate. ITP + D-Tagatose 6-phosphate <=> IDP + D-Tagatose 1,6-bisphosphate (R03239, EC 2.7.1.11). Catalysed by 6-phosphofructokinase 1: pfkA2.
* D-Galactose <=> D-Tagatose (R13545, EC 5.3.1.4). Catalysed by L-arabinose isomerase: ING2E5A_2232.
* Lactose => alpha-D-Glucose + D-Galactose. Lactose + H2O <=> alpha-D-Glucose + D-Galactose (R01678, EC 3.2.1.23). Catalysed by beta-galactosidase: bgaM (ING2E5A_0257), lacZ1 (ING2E5A_0328), ING2E5A_0507, ING2E5A_1207, ING2E5A_2982.
* alpha-D-Glucose <=> alpha-D-Glucose 6-phosphate. ATP + alpha-D-Glucose <=> ADP + alpha-D-Glucose 6-phosphate (R01786, EC 2.7.1.2). Catalysed by glucokinase: glcK1 (ING2E5A_0340), glcK3 (ING2E5A_1496), glcK5 (ING2E5A_1807), ING2E5A_1977.
* Galactan => D-Galactose. Galactan + H2O <=> D-Galactose + Galactan (R01105, EC 3.2.1.23). Catalysed by beta-galactosidase: bgaM, lacZ1, ING2E5A_0507, ING2E5A_1207, ING2E5A_2982.
* alpha-D-Galactosyl-(1->3)-1D-myo-inositol <=> D-Galactose + myo-Inositol. alpha-D-Galactosyl-(1->3)-1D-myo-inositol + H2O <=> myo-Inositol + D-Galactose (R01194, EC 3.2.1.22). Catalysed by alpha-galactosidase: aglC (ING2E5A_2796).
* Raffinose => Sucrose. Raffinose + H2O <=> D-Galactose + Sucrose (R01103, EC 3.2.1.22). Catalysed by alpha-galactosidase: aglC.
* Sucrose => D-Glucose + D-Fructose. Sucrose + H2O <=> D-Fructose + D-Glucose (R00801, EC 3.2.1.20). Catalysed by alpha-glucosidase: ING2E5A_0324, ING2E5A_0372, xylS (ING2E5A_0905).
* Melibiose => D-Galactose + D-Glucose. Melibiose + H2O <=> D-Galactose + D-Glucose (R01101, EC 3.2.1.22). Catalysed by alpha-galactosidase: aglC.
* Stachyose => D-Galactose + Raffinose. Stachyose + H2O <=> Raffinose + D-Galactose (R03634, EC 3.2.1.22). Catalysed by alpha-galactosidase: aglC.
* D-Gal alpha 1->6D-Gal alpha 1->6D-Glucose => Melibiose + D-Galactose. D-Gal alpha 1->6D-Gal alpha 1->6D-Glucose + H2O <=> D-Galactose + Melibiose (R05549, EC 3.2.1.22). Catalysed by alpha-galactosidase: aglC.
* D-Glucose 1-phosphate <=> alpha-D-Glucose 6-phosphate (R00959, EC 5.4.2.2). Catalysed by phosphoglucomutase: pgcA (ING2E5A_1222).
* 3-beta-D-Galactosyl-sn-glycerol <=> Glycerol + D-Galactose. 3-beta-D-Galactosyl-sn-glycerol + H2O <=> D-Galactose + Glycerol (R01104, EC 3.2.1.22). Catalysed by alpha-galactosidase: aglC.
* Epimelibiose <=> D-Mannose + D-Galactose. Epimelibiose + H2O <=> D-Mannose + D-Galactose (R01329, EC 3.2.1.22). Catalysed by alpha-galactosidase: aglC.
* Melibiitol <=> D-Sorbitol + D-Galactose. Melibiitol + H2O <=> D-Sorbitol + D-Galactose (R02926, EC 3.2.1.22). Catalysed by alpha-galactosidase: aglC.
